Ubiquinone and other terpenoid-quinone biosynthesis in Catenibacterium mitsuokai ERR2221198
Subsystem of AGORA2 Catenibacterium mitsuokai ERR2221198, a genome-scale metabolic model of Catenibacterium mitsuokai ERR2221198, version 2.01. It holds 13 reactions.

- chorismate -> 4-hydroxybenzoate + Pyruvate in the cytosol. Chorismate pyruvate lyase (EC 4.1.3.40), no gene assigned.
- 4-hydroxybenzoate + all-trans-Octaprenyl diphosphate -> 3-Octaprenyl-4-hydroxybenzoate + Diphosphate in the cytosol. Hydroxybenzoate octaprenyltransferase (EC 2.5.1.39), no gene assigned.
- 3-Octaprenyl-4-hydroxybenzoate + H+ -> 2-Octaprenylphenol + CO2 in the cytosol. Octaprenyl-hydroxybenzoate decarboxylase (EC 4.1.1.-), no gene assigned.
- 2-Octaprenylphenol + 2 ATP + 3 H2O + NAD+ -> 2-Octaprenyl-6-hydroxyphenol + 2 ADP + 3 H+ + NADH + 2 phosphate in the cytosol. 2-Octaprenylphenol hydroxylase (anaerobic), no gene assigned.
- 2-Octaprenyl-6-hydroxyphenol + S-Adenosyl-L-methionine -> 2-Octaprenyl-6-methoxyphenol + S-Adenosyl-L-homocysteine + H+ in the cytosol. 2-octaprenyl-6-hydroxyphenol methylase (EC 2.1.1.222, 2.1.1.64), no gene assigned.
- 2-Octaprenyl-6-methoxyphenol + 2 ATP + 3 H2O + NAD+ -> 2-Octaprenyl-6-methoxy-1,4-benzoquinol + 2 ADP + 3 H+ + NADH + 2 phosphate in the cytosol. 2-octaprenyl-6-methoxyphenol hydroxylase (anaerobic) (EC 1.14.13.-), no gene assigned.
- 2-Octaprenyl-6-methoxy-1,4-benzoquinol + S-Adenosyl-L-methionine -> 2-Octaprenyl-3-methyl-6-methoxy- 1,4-benzoquinol + S-Adenosyl-L-homocysteine + H+ in the cytosol. 2-Octaprenyl-6-methoxy-benzoquinol methylase (EC 2.1.1.201), no gene assigned.
- 2-Octaprenyl-3-methyl-6-methoxy- 1,4-benzoquinol + 2 ATP + 3 H2O + NAD+ -> 2-Octaprenyl-3-methyl-5-hydroxy-6-methoxy-1,4-benzoquinol + 2 ADP + 3 H+ + NADH + 2 phosphate in the cytosol. 2-Octaprenyl-3-methyl-6-methoxy-1,4-benzoquinol hydroxylase (anaerobic) (EC 1.14.13.-), no gene assigned.
- 2-Octaprenyl-3-methyl-5-hydroxy-6-methoxy-1,4-benzoquinol + S-Adenosyl-L-methionine -> S-Adenosyl-L-homocysteine + H+ + Ubiquinol-8 in the cytosol. 3-Dimethylubiquinonol 3-methyltransferase (EC 2.1.1.64), no gene assigned.
- S-Adenosyl-L-homocysteine + H+ + Menaquinone 7 -> 2-Demethylmenaquinone 7 + S-Adenosyl-L-methionine in the cytosol. S-adenosylmethione:2-demthylmenaquinone methyltransferase (menaquinone 7), reversed (EC 2.1.1.163), no gene assigned.
- 2-Demethylmenaquinone 7 + CO2 + NADH + Diphosphate -> 1,4-Dihydroxy-2-naphthoate + all-trans-Heptaprenyl diphosphate + NAD+ in the cytosol. 1,4-dihydroxy-2-naphthoate polyprenyltransferase (EC 2.5.1.74), no gene assigned.
- 1,4-Dihydroxy-2-naphthoate + H+ + all-trans-Octaprenyl diphosphate -> 2-Demethylmenaquinol 8 + CO2 + Diphosphate in the cytosol. 1,4-dihydroxy-2-naphthoate octaprenyltransferase (EC 2.5.1.74), no gene assigned.
- 2-Demethylmenaquinone 8 + S-Adenosyl-L-methionine -> S-Adenosyl-L-homocysteine + H+ + Menaquinone 8 in the cytosol. S-adenosylmethione:2-demthylmenaquinone methyltransferase (menaquinone 8), no gene assigned.